Organism: Xylaria hypoxylon. Proteins placed by automatic annotation (unreviewed entries).

Sub-pathway: phenylpyruvate from prephenate
Step 1 of 1: prephenate dehydratase (EC 4.2.1.51). Genes: E0Z10_g3443 (A0A4Z0YNL6)
  prephenate + H(+) = 3-phenylpyruvate + CO2 + H2O [RHEA:21648]

Pathway: L-phenylalanine biosynthesis (amino-acid biosynthesis) in Xylaria hypoxylon.
